Organism: Thermaerobacter marianensis DSM 12885. Proteins placed by automatic annotation (unreviewed entries).

Sub-pathway: UDP-alpha-D-glucuronate from UDP-alpha-D-glucose
Step 1 of 1: UDP-glucose 6-dehydrogenase (EC 1.1.1.22). Genes: Tmar_0717 (E6SI54)
  UDP-alpha-D-glucose + 2 NAD(+) + H2O = UDP-alpha-D-glucuronate + 2 NADH + 3 H(+) [RHEA:23596]

Pathway: UDP-alpha-D-glucuronate biosynthesis (nucleotide-sugar biosynthesis) in Thermaerobacter marianensis DSM 12885.
